Tetrahydrofolate biosynthesis in Limnovirga soli

Class: Cofactor biosynthesis. Proteins placed by automatic annotation (unreviewed entries).

Sub-pathway: 5,6,7,8-tetrahydrofolate from 7,8-dihydrofolate
Step 1 of 1: dihydrofolate reductase (EC 1.5.1.3). Genes: GD597_03215 (A0A8J8JSU4)
  (6S)-5,6,7,8-tetrahydrofolate + NADP(+) = 7,8-dihydrofolate + NADPH + H(+) [RHEA:15009]

Not placed at a step:
Other members. Genes: folK (GD597_20365, A0A8J8FMY7)
